One subsystem of EMBL GEMs Thermus aquaticus Y51MC23, a genome-scale metabolic model of Thermus aquaticus Y51MC23: 4 reactions and 4 genes.
The model file names no subsystems; reactions are grouped by the subsystem or pathway that their identifiers have in BiGG, VMH, KEGG or MetaCyc, so a group may be only a fragment of its pathway.

- CTP + H+ + H2O => Ammonium + UTP in the cytosol. DCTP deaminase (EC 3.5.4.13), encoded by WP_003049516.1.
- H+ + IDP + Phosphoenolpyruvate => ITP + Pyruvate in the cytosol. Pyruvate kinase(5) (EC 2.7.1.40), encoded by WP_003049095.1.
- Cytosine + Alpha-D-Ribose 1-phosphate => Cytidine + Phosphate in the cytosol. Pyrimidine-nucleoside phosphorylase (cytosine) (EC 2.4.2.2), encoded by WP_003043442.1.
- DUMP + H+ + 5,10-Methylenetetrahydrofolate + NADPH => DTMP + NADP+ + 5,6,7,8-Tetrahydrofolate in the cytosol. Thymidylate synthase (FAD dependent) (EC 2.1.1.148), encoded by WP_003044911.1.

Subsystem: Pyrimidine metabolism